Organism: Tarenaya hassleriana
Source: MapMan bin assignment (PLAZA 5.0)

Genes assigned to this bin (3):
- THA.LOC104804019
- THA.LOC104814561
- THA.LOC104819018

MapMan bin: Protein biosynthesis > organelle machinery > translation elongation > elongation factor (EF-Ts)
Identifier: 17.7.4.2
Parent bin: Protein biosynthesis > organelle machinery > translation elongation
